Organism: Daucus carota
Source: MapMan bin assignment (PLAZA 5.0)

Genes assigned to this bin (8):
DCAR_005533 DCAR_008781 DCAR_010682 DCAR_016168 DCAR_020482 DCAR_022714 DCAR_026379 DCAR_032245

MapMan bin: Protein modification > phosphorylation > TKL protein kinase superfamily > protein kinase (PERK-related)
Identifier: 18.4.1.32
Parent bin: Protein modification > phosphorylation > TKL protein kinase superfamily
